Pantothenate and CoA biosynthesis - Acidimicrobium ferrooxidans
KEGG pathway afo00770
Organism: Acidimicrobium ferrooxidans (Prokaryotes > Bacteria > Actinomycetota > Acidimicrobium)
Genes are placed on KEGG's reference pathway by orthology. The organism may not use every step.
Only part of this genome's gene assignments is listed here.
Class: Metabolism > Metabolism of cofactors and vitamins

Coenzyme A biosynthesis, pantothenate => CoA (module M00120, complete in this genome)
1) Pantothenate => D-4'-Phosphopantothenate. ATP + Pantothenate <=> ADP + D-4'-Phosphopantothenate (R03018, EC 2.7.1.33). Catalysed by type III pantothenate kinase: Afer_1907.
2) D-4'-Phosphopantothenate => (R)-4'-Phosphopantothenoyl-L-cysteine. CTP + D-4'-Phosphopantothenate + L-Cysteine <=> CMP + Diphosphate + (R)-4'-Phosphopantothenoyl-L-cysteine (R04231, EC 6.3.2.5). Catalysed by phosphopantothenoylcysteine decarboxylase / phosphopantothenate---cysteine ligase: Afer_1693.
3) (R)-4'-Phosphopantothenoyl-L-cysteine => Pantetheine 4'-phosphate. (R)-4'-Phosphopantothenoyl-L-cysteine <=> Pantetheine 4'-phosphate + CO2 (R03269, EC 4.1.1.36). Catalysed by phosphopantothenoylcysteine decarboxylase / phosphopantothenate---cysteine ligase: Afer_1693.
4) Pantetheine 4'-phosphate <=> Dephospho-CoA. ATP + Pantetheine 4'-phosphate <=> Diphosphate + Dephospho-CoA (R03035, EC 2.7.7.3). Catalysed by pantetheine-phosphate adenylyltransferase: Afer_1514.
5) Dephospho-CoA => CoA. ATP + Dephospho-CoA <=> ADP + CoA (R00130, EC 2.7.1.24). Catalysed by dephospho-CoA kinase: Afer_1011.

Pantothenate biosynthesis, valine/L-aspartate => pantothenate (module M00119, partly present)
1) L-Valine <=> 3-Methyl-2-oxobutanoic acid. L-Valine + 2-Oxoglutarate <=> 3-Methyl-2-oxobutanoic acid + L-Glutamate (R01214, EC 2.6.1.42). Catalysed by branched-chain amino acid aminotransferase: Afer_1537.
2) 3-Methyl-2-oxobutanoic acid => 2-Dehydropantoate. 5,10-Methylenetetrahydrofolate + 3-Methyl-2-oxobutanoic acid + H2O <=> Tetrahydrofolate + 2-Dehydropantoate (R01226, EC 2.1.2.11). Catalysed by 3-methyl-2-oxobutanoate hydroxymethyltransferase: Afer_0040.
3) 2-Dehydropantoate <=> (R)-Pantoate. Reaction R02472.
4) New starting compound: L-Aspartate => beta-Alanine. Reaction R00489.
5) (R)-Pantoate + beta-Alanine => Pantothenate. ATP + (R)-Pantoate + beta-Alanine <=> AMP + Diphosphate + Pantothenate (R02473, EC 6.3.2.1). Catalysed by pantoate--beta-alanine ligase: Afer_1908.

Further reactions
CoA + Apo-[acyl-carrier protein] => Acyl-carrier protein + Adenosine 3',5'-bisphosphate. CoA + Apo-[acyl-carrier protein] <=> Adenosine 3',5'-bisphosphate + Acyl-carrier protein (R01625, EC 2.7.8.7). Catalysed by holo-[acyl-carrier protein] synthase: Afer_0435.
Pyruvate => (S)-2-Acetolactate. (S)-2-Acetolactate + CO2 <=> 2 Pyruvate (R00226, EC 2.2.1.6). Catalysed by acetolactate synthase I/II/III large subunit: Afer_1547, Afer_1601; acetolactate synthase I/III small subunit: Afer_1546.
(S)-2-Acetolactate => (R)-2,3-Dihydroxy-3-methylbutanoate. (R)-2,3-Dihydroxy-3-methylbutanoate + NADP+ <=> (S)-2-Acetolactate + NADPH + H+ (R04439, EC 1.1.1.86). Catalysed by ketol-acid reductoisomerase: Afer_1545.
(R)-2,3-Dihydroxy-3-methylbutanoate => 3-Methyl-2-oxobutanoic acid. (R)-2,3-Dihydroxy-3-methylbutanoate <=> 3-Methyl-2-oxobutanoic acid + H2O (R04441, EC 4.2.1.9). Catalysed by dihydroxy-acid dehydratase: Afer_1548.
3-Ureidopropionate => beta-Alanine. 3-Ureidopropionate + H2O <=> beta-Alanine + CO2 + Ammonia (R00905, EC 3.5.1.6). Catalysed by beta-ureidopropionase / N-carbamoyl-L-amino-acid hydrolase: Afer_1412.
Pantetheine => Pantetheine 4'-phosphate. ATP + Pantetheine <=> ADP + Pantetheine 4'-phosphate (R02971, EC 2.7.1.33). Catalysed by type III pantothenate kinase: Afer_1907.
N-((R)-Pantothenoyl)-L-cysteine => (R)-4'-Phosphopantothenoyl-L-cysteine. ATP + N-((R)-Pantothenoyl)-L-cysteine <=> ADP + (R)-4'-Phosphopantothenoyl-L-cysteine (R04391, EC 2.7.1.33). Catalysed by type III pantothenate kinase: Afer_1907.

Modules complete in this genome
Valine/isoleucine biosynthesis, pyruvate => valine / 2-oxobutanoate => isoleucine (M00019)
Coenzyme A biosynthesis, pantothenate => CoA (M00120)
